GDP-alpha-D-mannose biosynthesis in Phtheirospermum japonicum

Class: Nucleotide-sugar biosynthesis. Proteins placed by automatic annotation (unreviewed entries).

Sub-pathway: alpha-D-mannose 1-phosphate from D-fructose 6-phosphate
Step 1 of 2: mannose-6-phosphate isomerase (EC 5.3.1.8). Genes: PHJA_001886100 (A0A830CCT1)
  D-mannose 6-phosphate = D-fructose 6-phosphate [RHEA:12356]
Step 2 of 2: phosphomannomutase (EC 5.4.2.8). Genes: PHJA_000744100 (A0A830BII9), PHJA_000740700 (A0A830BLR2), PHJA_000997200 (A0A830BZ80), PHJA_002878100 (A0A830D7W9)
  alpha-D-mannose 1-phosphate = D-mannose 6-phosphate [RHEA:11140]

Not placed at a step:
Other members. Genes: PHJA_000227900 (A0A830B5A6), PHJA_000316500 (A0A830B7F2), PHJA_000777100 (A0A830BQA9), PHJA_001572800 (A0A830CE22)
